A KEGG organism pathway
Organism: Rathayibacter festucae (Prokaryotes > Bacteria > Actinomycetota > Rathayibacter)
The steps and any description are KEGG's general ones. This genome's genes are matched to them by orthology.

[Reaction sequence 1 (genes listed for only part of it)]
1. Acetyl-CoA <=> Malonyl-CoA. ATP + Acetyl-CoA + HCO3- <=> ADP + Orthophosphate + Malonyl-CoA (R00742, EC 6.4.1.2). Catalysed by acetyl-CoA/propionyl-CoA/long-chain acyl-CoA carboxylase, biotin carboxylase, biotin carboxyl carrier protein: C1I64_02270.
2. Malonyl-CoA => Malonyl-[acyl-carrier protein]. Malonyl-CoA + Acyl-carrier protein <=> CoA + Malonyl-[acyl-carrier protein] (R01626, EC 2.3.1.39). Catalysed by [acyl-carrier-protein] S-malonyltransferase: C1I64_04255.
3. From the substrate of step 1: Acetyl-CoA => Acetyl-[acyl-carrier protein]. Reaction R01624. No gene is listed for this step.
4. Acetyl-[acyl-carrier protein] + Malonyl-[acyl-carrier protein] => Acetoacetyl-[acp]. Acetyl-[acyl-carrier protein] + Malonyl-[acyl-carrier protein] <=> Acetoacetyl-[acp] + CO2 + Acyl-carrier protein (R04355, EC 2.3.1.179). Catalysed by 3-oxoacyl-[acyl-carrier-protein] synthase II: C1I64_04240.
- Alternative to steps 3-4: Acetyl-CoA + Malonyl-[acyl-carrier protein] => Acetoacetyl-[acp]. Acetyl-CoA + Malonyl-[acyl-carrier protein] <=> Acetoacetyl-[acp] + CoA + CO2 (R10707, EC 2.3.1.180). Catalysed by 3-oxoacyl-[acyl-carrier-protein] synthase III: C1I64_04250, C1I64_17675.

[Further reactions]
- Acetoacetyl-[acp] <=> (3R)-3-Hydroxybutanoyl-[acyl-carrier protein]. (3R)-3-Hydroxybutanoyl-[acyl-carrier protein] + NADP+ <=> Acetoacetyl-[acp] + NADPH + H+ (R04533, EC 1.1.1.100). Catalysed by 3-oxoacyl-[acyl-carrier protein] reductase: C1I64_06550, C1I64_07365, C1I64_19005, C1I64_16020.
- Butyryl-[acp] + Malonyl-[acyl-carrier protein] => 3-Oxohexanoyl-[acp]. Butyryl-[acp] + Malonyl-[acyl-carrier protein] <=> 3-Oxohexanoyl-[acp] + CO2 + Acyl-carrier protein (R04952, EC 2.3.1.179). Catalysed by 3-oxoacyl-[acyl-carrier-protein] synthase II: C1I64_04240.
- 3-Oxohexanoyl-[acp] <=> (3R)-3-Hydroxyhexanoyl-[acyl-carrier protein]. (3R)-3-Hydroxyhexanoyl-[acyl-carrier protein] + NADP+ <=> 3-Oxohexanoyl-[acp] + NADPH + H+ (R04953, EC 1.1.1.100). Catalysed by 3-oxoacyl-[acyl-carrier protein] reductase: C1I64_06550, C1I64_07365, C1I64_19005, C1I64_16020.
- Hexanoyl-[acp] + Malonyl-[acyl-carrier protein] => 3-Oxooctanoyl-[acp]. Hexanoyl-[acp] + Malonyl-[acyl-carrier protein] <=> 3-Oxooctanoyl-[acp] + CO2 + Acyl-carrier protein (R04957, EC 2.3.1.179). Catalysed by 3-oxoacyl-[acyl-carrier-protein] synthase II: C1I64_04240.
- 3-Oxooctanoyl-[acp] <=> (3R)-3-Hydroxyoctanoyl-[acyl-carrier protein]. (3R)-3-Hydroxyoctanoyl-[acyl-carrier protein] + NADP+ <=> 3-Oxooctanoyl-[acp] + NADPH + H+ (R04536, EC 1.1.1.100). Catalysed by 3-oxoacyl-[acyl-carrier protein] reductase: C1I64_06550, C1I64_07365, C1I64_19005, C1I64_16020.
- Octanoyl-[acp] + Malonyl-[acyl-carrier protein] => 3-Oxodecanoyl-[acp]. Octanoyl-[acp] + Malonyl-[acyl-carrier protein] <=> 3-Oxodecanoyl-[acp] + CO2 + Acyl-carrier protein (R04960, EC 2.3.1.179). Catalysed by 3-oxoacyl-[acyl-carrier-protein] synthase II: C1I64_04240.
- 3-Oxodecanoyl-[acp] <=> (3R)-3-Hydroxydecanoyl-[acyl-carrier protein]. (3R)-3-Hydroxydecanoyl-[acyl-carrier protein] + NADP+ <=> 3-Oxodecanoyl-[acp] + NADPH (R04534, EC 1.1.1.100). Catalysed by 3-oxoacyl-[acyl-carrier protein] reductase: C1I64_06550, C1I64_07365, C1I64_19005, C1I64_16020.
- Decanoyl-[acp] + Malonyl-[acyl-carrier protein] => 3-Oxododecanoyl-[acp]. Decanoyl-[acp] + Malonyl-[acyl-carrier protein] <=> 3-Oxododecanoyl-[acp] + CO2 + Acyl-carrier protein (R04963, EC 2.3.1.179). Catalysed by 3-oxoacyl-[acyl-carrier-protein] synthase II: C1I64_04240.
- 3-Oxododecanoyl-[acp] <=> (3R)-3-Hydroxydodecanoyl-[acyl-carrier protein]. (3R)-3-Hydroxydodecanoyl-[acyl-carrier protein] + NADP+ <=> 3-Oxododecanoyl-[acp] + NADPH + H+ (R04964, EC 1.1.1.100). Catalysed by 3-oxoacyl-[acyl-carrier protein] reductase: C1I64_06550, C1I64_07365, C1I64_19005, C1I64_16020.
- Dodecanoyl-[acyl-carrier protein] + Malonyl-[acyl-carrier protein] => 3-Oxotetradecanoyl-[acp]. Dodecanoyl-[acyl-carrier protein] + Malonyl-[acyl-carrier protein] <=> 3-Oxotetradecanoyl-[acp] + CO2 + Acyl-carrier protein (R04726, EC 2.3.1.179). Catalysed by 3-oxoacyl-[acyl-carrier-protein] synthase II: C1I64_04240.
- 3-Oxotetradecanoyl-[acp] <=> (3R)-3-Hydroxytetradecanoyl-[acyl-carrier protein]. (3R)-3-Hydroxytetradecanoyl-[acyl-carrier protein] + NADP+ <=> 3-Oxotetradecanoyl-[acp] + NADPH + H+ (R04566, EC 1.1.1.100). Catalysed by 3-oxoacyl-[acyl-carrier protein] reductase: C1I64_06550, C1I64_07365, C1I64_19005, C1I64_16020.
- Tetradecanoyl-[acp] + Malonyl-[acyl-carrier protein] => 3-Oxohexadecanoyl-[acp]. Tetradecanoyl-[acp] + Malonyl-[acyl-carrier protein] <=> 3-Oxohexadecanoyl-[acp] + CO2 + Acyl-carrier protein (R04968, EC 2.3.1.179). Catalysed by 3-oxoacyl-[acyl-carrier-protein] synthase II: C1I64_04240.
- 3-Oxohexadecanoyl-[acp] <=> (3R)-3-Hydroxypalmitoyl-[acyl-carrier protein]. (3R)-3-Hydroxypalmitoyl-[acyl-carrier protein] + NADP+ <=> 3-Oxohexadecanoyl-[acp] + NADPH + H+ (R04543, EC 1.1.1.100). Catalysed by 3-oxoacyl-[acyl-carrier protein] reductase: C1I64_06550, C1I64_07365, C1I64_19005, C1I64_16020.
- Hexadecanoic acid => Palmitoyl-CoA. ATP + Hexadecanoic acid + CoA <=> AMP + Palmitoyl-CoA + Diphosphate (R01280, EC 6.2.1.3). Catalysed by long-chain-fatty-acid---CoA ligase: C1I64_08965, C1I64_01950, C1I64_05155.
- Acyl-[acyl-carrier protein] + Malonyl-[acyl-carrier protein] => 3-Oxoacyl-[acyl-carrier protein]. Acyl-[acyl-carrier protein] + Malonyl-[acyl-carrier protein] <=> 3-Oxoacyl-[acyl-carrier protein] + CO2 + Acyl-carrier protein (R02768, EC 2.3.1.179). Catalysed by 3-oxoacyl-[acyl-carrier-protein] synthase II: C1I64_04240.
- 3-Oxoacyl-[acyl-carrier protein] <=> (3R)-3-Hydroxyacyl-[acyl-carrier protein]. (3R)-3-Hydroxyacyl-[acyl-carrier protein] + NADP+ <=> 3-Oxoacyl-[acyl-carrier protein] + NADPH + H+ (R02767, EC 1.1.1.100). Catalysed by 3-oxoacyl-[acyl-carrier protein] reductase: C1I64_06550, C1I64_07365, C1I64_19005, C1I64_16020.
- Hexadecanoyl-[acp] + Malonyl-[acyl-carrier protein] => 3-Oxostearoyl-[acp]. Hexadecanoyl-[acp] + Malonyl-[acyl-carrier protein] <=> 3-Oxostearoyl-[acp] + Acyl-carrier protein + CO2 (R07762, EC 2.3.1.179). Catalysed by 3-oxoacyl-[acyl-carrier-protein] synthase II: C1I64_04240.
- 3-Oxostearoyl-[acp] <=> (3R)-3-Hydroxyoctadecanoyl-[acyl-carrier protein]. 3-Oxostearoyl-[acp] + NADPH + H+ <=> (3R)-3-Hydroxyoctadecanoyl-[acyl-carrier protein] + NADP+ (R07763, EC 1.1.1.100). Catalysed by 3-oxoacyl-[acyl-carrier protein] reductase: C1I64_06550, C1I64_07365, C1I64_19005, C1I64_16020.
- Long-chain fatty acid => Long-chain acyl-CoA. ATP + Long-chain fatty acid + CoA <=> AMP + Diphosphate + Long-chain acyl-CoA (R00390, EC 6.2.1.3). Catalysed by long-chain-fatty-acid---CoA ligase: C1I64_08965, C1I64_01950, C1I64_05155.

[Other genes on the map]
- C1I64_04245: acyl carrier protein [K02078]

Name of this pathway: Fatty acid biosynthesis - Rathayibacter festucae
KEGG pathway rfs00061
Class: Metabolism > Lipid metabolism

[Modules complete in this genome]
- beta-Oxidation, acyl-CoA synthesis (M00086)
